Vesicle trafficking > post-Golgi trafficking > vesicle tethering > HOPS/CORVET tethering complexes > CORVET-specific component VPS8
Daucus carota, MapMan bin assignment (PLAZA 5.0)

Identifier: 22.3.4.9.8
Parent bin: Vesicle trafficking > post-Golgi trafficking > vesicle tethering > HOPS/CORVET tethering complexes

Genes assigned to this bin (1):
- DCAR_013954
